ZCRB1
Organism: Homo sapiens
Evidence: text mining, prediction, high-throughput screens or automatic expansion of pathway diagrams; not curated as such by hand
Identifier: Q8TBF4
Protein name: Zinc finger CCHC-type and RNA-binding motif-containing protein 1

Text-mined or predicted regulation:
1. Transcription factors without a cited paper, each regulates transcription of ZCRB1: ETS1, FOXA1, MITF, STAT1, TFAP2C [PAZAR, DoRothEA confidence D]
2. Phosphorylation at Ser155 by CSNK2A1 [PhosphoNetworks]
3. Phosphorylation at Ser210 by CSNK2A1 [PhosphoNetworks]
4. Phosphorylation at Ser216 by CSNK2A1 [PhosphoNetworks]